# Glycerolipid metabolism - Fusobacterium animalis 7_1
KEGG pathway fne00561
Organism: Fusobacterium animalis 7_1 (Prokaryotes > Bacteria > Fusobacteriota > Fusobacterium)
Projected from a reference pathway through KEGG orthologs, so not all of it need apply to this organism.
Class: Metabolism > Lipid metabolism

Reactions
Glycerol => sn-Glycerol 3-phosphate. ATP + Glycerol <=> ADP + sn-Glycerol 3-phosphate (R00847, EC 2.7.1.30). Catalysed by glycerol kinase: FSDG_02006.
Acyl phosphate + sn-Glycerol 3-phosphate => 1-Acyl-sn-glycerol 3-phosphate. Acyl phosphate + sn-Glycerol 3-phosphate <=> 1-Acyl-sn-glycerol 3-phosphate + Orthophosphate (R12241, EC 2.3.1.275). Catalysed by acyl phosphate:glycerol-3-phosphate acyltransferase: FSDG_01012.
Glycerone => Glycerone phosphate. Phosphoenolpyruvate + Glycerone <=> Pyruvate + Glycerone phosphate (R01012, EC 2.7.1.121). Catalysed by phosphoenolpyruvate---glycerone phosphotransferase subunit DhaK: FSDG_02005; phosphoenolpyruvate---glycerone phosphotransferase subunit DhaL: FSDG_02004; phosphoenolpyruvate---glycerone phosphotransferase subunit DhaM: FSDG_02003.
D-Glyceraldehyde <=> D-Glycerate. D-Glyceraldehyde + NAD+ + H2O <=> D-Glycerate + NADH + H+ (R01752, EC 1.2.1.3). Catalysed by aldehyde dehydrogenase (NAD+): FSDG_01109.
Acyl-[acyl-carrier protein] => Acyl phosphate. Acyl-[acyl-carrier protein] + Orthophosphate <=> Acyl phosphate + Acyl-carrier protein (R12240, EC 2.3.1.274). Catalysed by phosphate acyltransferase: FSDG_02047.
